Malonyl-CoA biosynthesis in Billgrantia gudaonensis

Class: Lipid metabolism. Proteins placed by automatic annotation (unreviewed entries).

Sub-pathway: malonyl-CoA from acetyl-CoA
Step 1 of 1: biotin carboxylase (EC 6.3.4.14). Genes: SAMN04487954_104295 (A0A1G8TG67)
  N(6)-biotinyl-L-lysyl-[protein] + hydrogencarbonate + ATP = N(6)-carboxybiotinyl-L-lysyl-[protein] + ADP + phosphate + H(+) [RHEA:13501]
Step 1 of 1: acetyl-CoA carboxytransferase (EC 2.1.3.15). Genes: accA (SAMN04487954_103278, A0A1G8RNU1), accD (SAMN04487954_104232, A0A1G8T8Z5)
  N(6)-carboxybiotinyl-L-lysyl-[protein] + acetyl-CoA = N(6)-biotinyl-L-lysyl-[protein] + malonyl-CoA [RHEA:54728]
